5-phospho-alpha-D-ribose 1-diphosphate biosynthesis in Legionella beliardensis

Class: Metabolic intermediate biosynthesis. Proteins placed by automatic annotation (unreviewed entries).

Sub-pathway: 5-phospho-alpha-D-ribose 1-diphosphate from D-ribose 5-phosphate (route I)
Step 1 of 1: ribose-phosphate diphosphokinase (EC 2.7.6.1). Genes: prsA (NCTC13315_02586, A0A378ICJ6)
  D-ribose 5-phosphate + ATP = 5-phospho-alpha-D-ribose 1-diphosphate + AMP + H(+) [RHEA:15609]

Not placed at a step:
Member: phosphopentomutase (EC 5.4.2.7). Genes: deoB (NCTC13315_02478, A0A378I412)
  alpha-D-ribose 1-phosphate = D-ribose 5-phosphate [RHEA:18793]
  2-deoxy-alpha-D-ribose 1-phosphate = 2-deoxy-D-ribose 5-phosphate [RHEA:27658]
